Pathway: Degradation of flavonoids - Amycolatopsis sp. YIM 10
KEGG pathway amyy00946
Organism: Amycolatopsis sp. YIM 10 (Prokaryotes > Bacteria > Actinomycetota > Amycolatopsis)
Projected from a reference pathway through KEGG orthologs, so not all of it need apply to this organism.
Class: Metabolism > Biosynthesis of other secondary metabolites

## Reactions
  Daidzin => Daidzein. Daidzin + H2O <=> Daidzein + beta-D-Glucose (R13051, EC 3.2.1.21). Catalysed by beta-glucosidase: bglX3 (YIM_42920), bglB1 (YIM_05495), bglB4 (YIM_22095), bglB5 (YIM_36940), bglB6 (YIM_37180); beta-glucosidase: bglA8 (YIM_41945), bglA1 (YIM_00390), bglB2 (YIM_19805), bglB3 (YIM_19860), bglA4 (YIM_32605), bglA5 (YIM_32815), bglA2 (YIM_26205), bglA6 (YIM_36960).
  Genistin => Genistein. Genistin + H2O <=> Genistein + beta-D-Glucose (R13052, EC 3.2.1.21). Catalysed by beta-glucosidase: bglX3, bglB1, bglB4, bglB5, bglB6; beta-glucosidase: bglA8, bglA1, bglB2, bglB3, bglA4, bglA5, bglA2, bglA6.
  Rutin => Isoquercitrin. Rutin + H2O <=> Isoquercitrin + beta-L-Rhamnose (R13063, EC 3.2.1.40). Catalysed by alpha-L-rhamnosidase: YIM_06160, YIM_16225, YIM_16795, YIM_25395, YIM_22085, YIM_22100, YIM_36925.
  Isoquercitrin => Quercetin. Isoquercitrin + H2O <=> Quercetin + beta-D-Glucose (R13065, EC 3.2.1.21). Catalysed by beta-glucosidase: bglX3, bglB1, bglB4, bglB5, bglB6; beta-glucosidase: bglA8, bglA1, bglB2, bglB3, bglA4, bglA5, bglA2, bglA6.
  Naringin => Naringenin 7-O-beta-D-glucoside. Naringin + H2O <=> Naringenin 7-O-beta-D-glucoside + beta-L-Rhamnose (R13064, EC 3.2.1.40). Catalysed by alpha-L-rhamnosidase: YIM_06160, YIM_16225, YIM_16795, YIM_25395, YIM_22085, YIM_22100, YIM_36925.
  Naringenin 7-O-beta-D-glucoside => Naringenin. Naringenin 7-O-beta-D-glucoside + H2O <=> Naringenin + beta-D-Glucose (R13081, EC 3.2.1.21). Catalysed by beta-glucosidase: bglX3, bglB1, bglB4, bglB5, bglB6; beta-glucosidase: bglA8, bglA1, bglB2, bglB3, bglA4, bglA5, bglA2, bglA6.
